Type V secretion system in Aquifex aeolicus VF5

Genome GCF_000008625.1 (Aquificota); 1 of 4 orthologous groups present.

- TamB, Autotransporter translocation and assembly protein TamB (COG2911): AQ_RS08040 (WP_010881343.1, 1116 aa)
Not found in this genome: FhaC (COG2831), Hia (COG5295), EstA (COG5571)
